A KEGG organism pathway
Organism: Thermanaerovibrio acidaminovorans (Prokaryotes > Bacteria > Synergistota > Thermanaerovibrio)
Projected from a reference pathway through KEGG orthologs, so not all of it need apply to this organism.

Reaction sequence 1:
Step 1: D-Glucose 1-phosphate => dTDP-glucose. dTTP + D-Glucose 1-phosphate <=> Diphosphate + dTDP-glucose (R02328, EC 2.7.7.24). Catalysed by glucose-1-phosphate thymidylyltransferase: Taci_1619.
Step 2: dTDP-glucose => dTDP-4-oxo-6-deoxy-D-glucose. dTDP-glucose <=> dTDP-4-oxo-6-deoxy-D-glucose + H2O (R06513, EC 4.2.1.46). Catalysed by dTDP-glucose 4,6-dehydratase: Taci_1618.
Step 3: dTDP-4-oxo-6-deoxy-D-glucose <=> dTDP-4-dehydro-beta-L-rhamnose (R06514, EC 5.1.3.13). Catalysed by dTDP-4-dehydrorhamnose 3,5-epimerase: Taci_1620.
Step 4: dTDP-4-dehydro-beta-L-rhamnose => dTDP-L-rhamnose. dTDP-L-rhamnose + NADP+ <=> dTDP-4-dehydro-beta-L-rhamnose + NADPH + H+ (R02777, EC 1.1.1.133). Catalysed by dTDP-4-dehydrorhamnose reductase: Taci_1621.

Further reactions:
D-Glucose 1-phosphate <=> D-Glucose 6-phosphate (R08639, EC 5.4.2.2). Catalysed by phosphomannomutase / phosphoglucomutase: Taci_0468.
D-Glucose => D-Glucose 6-phosphate. ATP + D-Glucose <=> ADP + D-Glucose 6-phosphate (R00299, EC 2.7.1.2). Catalysed by glucokinase: Taci_0535.

Compounds on the reference map, across all species:
D-Glucose; D-Glucose 6-phosphate; D-Glucose 1-phosphate; myo-Inositol; Streptomycin; dTDP-4-dehydro-beta-L-rhamnose; 2,4,6/3,5-Pentahydroxycyclohexanone; dTDP-glucose; Streptidine 6-phosphate; Streptomycin 6-phosphate; 1-Amino-1-deoxy-scyllo-inositol; Dihydrostreptomycin 6-phosphate; 1-Amino-1-deoxy-scyllo-inositol 4-phosphate; 1-Guanidino-1-deoxy-scyllo-inositol 4-phosphate; 1D-1-Guanidino-3-amino-1,3-dideoxy-scyllo-inositol; dTDP-L-rhamnose; dTDP-L-dihydrostreptose; 1D-myo-Inositol 3-phosphate; 1-Guanidino-1-deoxy-scyllo-inositol; 1D-1-Guanidino-1-deoxy-3-dehydro-scyllo-inositol; O-(1->4)-alpha-L-Dihydrostreptosyl-streptidine 6-phosphate; NDP-N-methyl-L-glucosamine; N1-Amidinostreptamine 6-phosphate; dTDP-4-oxo-6-deoxy-D-glucose

Name of this pathway: Streptomycin biosynthesis - Thermanaerovibrio acidaminovorans
KEGG pathway tai00521
Class: Metabolism > Biosynthesis of other secondary metabolites

Streptomycin is an aminocyclitol-aminoglycoside antibiotic produced by Streptomyces griseus. Streptomycin consists of aminocyclitol (streptidine), 6-deoxyhexose (streptose), and N-methyl-L-glucosamine moieties, which are formed by independent biosynthetic pathways. All of the moieties are derived from D-glucose. The streptidine moiety is synthesized via myo-inositol, which is then oxidized at C-1 and transaminated to give scyllo-inosamine. After phosphorylation, the compound is transamidinated by arginine. The same procedure is repeated at the C-3 position. The streptose moiety is made from D-glucose via a dTDP-glucose pathway. The exact biosynthetic route for the N-methyl-L-glucosamine moiety is unknown, though the biosynthetic gene cluster have been proposed.

Modules complete in this genome:
dTDP-L-Rha biosynthesis, Glc-1P => dTDP-L-Rha (M00793)

Drugs:
Streptomycin (INN)

Related pathways:
Polyketide sugar unit biosynthesis
